AGORA2 Cuneatibacter caecimuris DSM 29486: Tryptophan metabolism
Organism: Cuneatibacter caecimuris DSM 29486
8 reactions and 7 genes.

- chorismate + L-glutamine → anthranilate + L-glutamate + H+ + Pyruvate in the cytosol. anthranilate synthase (EC 4.1.3.27), encoded by Cuneatibacter_caecimuris_DSM_29486__.RAST.CDS.2580 and Cuneatibacter_caecimuris_DSM_29486__.RAST.CDS.2579.
- anthranilate + 5-Phospho-alpha-D-ribose 1-diphosphate → Diphosphate + N-(5-Phospho-D-ribosyl)anthranilate in the cytosol. anthranilate phosphoribosyltransferase (EC 2.4.2.18), encoded by Cuneatibacter_caecimuris_DSM_29486__.RAST.CDS.2581.
- N-(5-Phospho-D-ribosyl)anthranilate ⇌ 1-(2-Carboxyphenylamino)-1-deoxy-D-ribulose 5-phosphate in the cytosol. phosphoribosylanthranilate isomerase (EC 5.3.1.24), encoded by Cuneatibacter_caecimuris_DSM_29486__.RAST.CDS.2583.
- 1-(2-Carboxyphenylamino)-1-deoxy-D-ribulose 5-phosphate + H+ → C-(3-Indolyl)-glycerol 3-phosphate + CO2 + H2O in the cytosol. indole-3-glycerol-phosphate synthase (EC 4.1.1.48), encoded by Cuneatibacter_caecimuris_DSM_29486__.RAST.CDS.2582.
- C-(3-Indolyl)-glycerol 3-phosphate + L-serine → Glyceraldehyde 3-phosphate + H2O + L-tryptophan in the cytosol. tryptophan synthase (indoleglycerol phosphate) (EC 4.2.1.20), encoded by Cuneatibacter_caecimuris_DSM_29486__.RAST.CDS.2585 and Cuneatibacter_caecimuris_DSM_29486__.RAST.CDS.2584.
- C-(3-Indolyl)-glycerol 3-phosphate ⇌ Glyceraldehyde 3-phosphate + Indole in the cytosol. (1S,2R)-1-C-(indol-3-yl)glycerol 3-phosphate (EC 4.2.1.20), encoded by Cuneatibacter_caecimuris_DSM_29486__.RAST.CDS.2585 and Cuneatibacter_caecimuris_DSM_29486__.RAST.CDS.2584.
- Indole + L-serine → H2O + L-tryptophan in the cytosol. tryptophan synthase (indole) (EC 4.2.1.122, 4.2.1.20), encoded by Cuneatibacter_caecimuris_DSM_29486__.RAST.CDS.2585 and Cuneatibacter_caecimuris_DSM_29486__.RAST.CDS.2584.
- chorismate + Ammonium → anthranilate + H2O + H+ + Pyruvate in the cytosol. anthranilate synthase 2 (EC 4.1.3.27), encoded by Cuneatibacter_caecimuris_DSM_29486__.RAST.CDS.2579 and Cuneatibacter_caecimuris_DSM_29486__.RAST.CDS.2580.

Genes: Cuneatibacter_caecimuris_DSM_29486__.RAST.CDS.2581, Cuneatibacter_caecimuris_DSM_29486__.RAST.CDS.2580, Cuneatibacter_caecimuris_DSM_29486__.RAST.CDS.2579, Cuneatibacter_caecimuris_DSM_29486__.RAST.CDS.2582, Cuneatibacter_caecimuris_DSM_29486__.RAST.CDS.2583, Cuneatibacter_caecimuris_DSM_29486__.RAST.CDS.2585, Cuneatibacter_caecimuris_DSM_29486__.RAST.CDS.2584